AGORA2 Olsenella uli DSM 7084: Cell wall biosynthesis
Organism: Olsenella uli DSM 7084
49 reactions and 26 genes.
Reactions are grouped by the subsystem they have in other AGORA2 strains.

- CMP + 2 H+ + Plasmenylethanolamine <-> 1-Alkenyl-2-acylglycerol + CDP-ethanolamine(1-) in the cytoplasm. R07384, encoded by g.2670.peg.846.
- N-Acetyl-beta-D-mannosaminyl-1,4-N-acetyl-D- glucosaminyldiphosphoundecaprenol + 45 CDPglycerol <-> 45 CMP + 45 H+ + Prenol-45n teichoic acid in the cytoplasm. CDP-glycerol polyglycerophosphate glycerophosphotransferase, no gene assigned.
- 45 D-alanine + 45 ATP + Prenol-45n teichoic acid -> 45 AMP + 45 H2O + 45 Diphosphate + Prenol-45n teichoic acid-alanine substituted in the cytoplasm. D-alanine-polyphosphoribitol ligase, encoded by g.2670.peg.623 and g.2670.peg.287 and g.2670.peg.363 and g.2670.peg.267.
- Peptidoglycan polymer (n-1 subunits) + Prenol-45n teichoic acid-alanine substituted <-> glycerol teichoic acid (n=45), linked, D-ala substituted + Undecaprenyl phosphate in the cytoplasm. Teichoic acid D-alanine substituted export, encoded by g.2670.peg.809 and unknown gene.
- UDP-N-acetyl-alpha-D-glucosamine(2-) + Undecaprenyl phosphate -> UMP + Undecaprenyl diphospho N-acetyl-glucosamine in the cytoplasm. UDP-N-acetylglucosamine:undecaprenylphosphate N-acetylglucosamine -1-phosphate transferase (EC 2.7.8.33), encoded by g.2670.peg.1267.
- H2O + 30 UDP-N-acetyl-D-galactosamine(2-) + 30 UDPglucose <-> minor teichoic acid (acetylgalactosamine glucose phosphate, n=30) + 30 UDP + 30 UMP in the cytoplasm. Minor teichoic acid synthesis (n=30), no gene assigned.
- UDP-N-acetylmuramoyl-L-alanyl-gamma-D-glutamyl-L-lysyl-D-alanyl-D-alanine + Undecaprenyl phosphate -> Undecaprenyl-diphospho-N-acetylmuramoyl-L-alanyl-gamma-D-glutamyl-L-lysyl-D-alanyl-D-alanine + UMP in the cytoplasm. phospho-N-acetylmuramoyl-pentapeptide-transferase (gamma-glutamate) (EC 2.7.8.13), encoded by g.2670.peg.846.
- Undecaprenyl-diphospho-N-acetylmuramoyl-L-alanyl-gamma-D-glutamyl-L-lysyl-D-alanyl-D-alanine + UDP-N-acetyl-alpha-D-glucosamine(2-) -> H+ + Undecaprenyl-diphospho-N-acetylmuramoyl-(N-acetylglucosamine)-L-alanyl-gamma-D-glutamyl-L-lysyl-D-alanyl-D-alanine + UDP in the cytoplasm. UDP-N-acetylglucosamine-N-acetylmuramyl-(pentapeptide)pyrophosphoryl-undecaprenol N-acetylglucosamine transferase (EC 2.4.1.227), encoded by g.2670.peg.390.
- ATP + Ammonium + Undecaprenyl-diphospho-N-acetylmuramoyl-(N-acetylglucosamine)-L-alanyl-gamma-D-glutamyl-L-lysyl-D-alanyl-D-alanine -> ADP + H+ + phosphate + Undecaprenyl-diphospho-N-acetylmuramoyl-(N-acetylglucosamine)-L-alanyl-D-isoglutaminyl-L-lysyl-D-alanyl-D-alanine in the cytoplasm. glutamine synthetase (uaaGgla) (EC 6.3.1.2), encoded by g.2670.peg.572.
- Undecaprenyl phosphate + UDP-N-acetylmuramoyl-L-alanyl-D-glutamyl-meso-2,6-diaminopimeloyl-D-alanyl-D-alanine -> Undecaprenyl-diphospho-N-acetylmuramoyl-L-alanyl-D-glutamyl-meso-2,6-diaminopimeloyl-D-alanyl-D-alanine + UMP in the cytoplasm. phospho-N-acetylmuramoyl-pentapeptide-transferase (meso-2,6-diaminopimelate) (EC 2.7.8.13), encoded by g.2670.peg.846.
- UDP-N-acetyl-alpha-D-glucosamine(2-) + Undecaprenyl-diphospho-N-acetylmuramoyl-L-alanyl-D-glutamyl-meso-2,6-diaminopimeloyl-D-alanyl-D-alanine -> H+ + Undecaprenyl-diphospho-N-acetylmuramoyl-(N-acetylglucosamine)-L-ala-D-glu-meso-2,6-diaminopimeloyl-D-ala-D-ala + UDP in the cytoplasm. UDP-N-acetylglucosamine-N-acetylmuramyl-(pentapeptide)pyrophosphoryl-undecaprenol N-acetylglucosamine transferase (EC 2.4.1.227), encoded by g.2670.peg.390.
- ATP + Ammonium + Undecaprenyl-diphospho-N-acetylmuramoyl-(N-acetylglucosamine)-L-ala-D-glu-meso-2,6-diaminopimeloyl-D-ala-D-ala -> ADP + H+ + phosphate + Undecaprenyl-diphospho-N-acetylmuramoyl-(N-acetylglucosamine)-L-alanyl-D-glutaminyl-meso-2,6-diaminopimeloyl-D-alanyl-D-alanine in the cytoplasm. glutamine synthetase (uaagmda) (EC 6.3.1.2), encoded by g.2670.peg.572.
- Peptidoglycan polymer (n-1 subunits) + H+ + Undecaprenyl-diphospho-N-acetylmuramoyl-(N-acetylglucosamine)-L-ala-D-glu-meso-2,6-diaminopimeloyl-D-ala-D-ala -> Peptidoglycan polymer (n subunits) + CO2 + Undecaprenyl diphosphate in the cytoplasm. Peptidoglycan subunit synthesis, encoded by g.2670.peg.1025.
- H2O + Undecaprenyl diphosphate -> H+ + phosphate + Undecaprenyl phosphate in the cytoplasm. undecaprenyl-diphosphatase (EC 3.6.1.27), encoded by g.2670.peg.226.
- Peptidoglycan polymer (n-1 subunits) + Prenol-45n teichoic acid-glucose substituted <-> glycerol teichoic acid (n=45), linked, glucose substituted + Undecaprenyl phosphate in the cytoplasm. Teichoic acid glucose substituted export, encoded by unknown gene and g.2670.peg.809.
- Peptidoglycan polymer (n-1 subunits) + Prenol-45n teichoic acid <-> glycerol teichoic acid (n=45), linked, unsubstituted + Undecaprenyl phosphate in the cytoplasm. Teichoic acid unsubstituted export, encoded by unknown gene and g.2670.peg.809.
- Prenol-45n teichoic acid + 45 UDPglucose <-> 45 H+ + Prenol-45n teichoic acid-glucose substituted + 45 UDP in the cytoplasm. Polyglycerol-phosphate alpha-glucosyltransferase, no gene assigned.
- Ethanolamine -> Acetaldehyde + Ammonium in the cytoplasm. Ethanolamine ammonia-lyase (EC 4.3.1.7), encoded by g.2670.peg.422.
- Acetyl-CoA + D-Glucosamine 1-phosphate -> N-Acetyl-D-glucosamine 1-phosphate + CoA + H+ in the cytoplasm. glucosamine-1-phosphate N-acetyltransferase (EC 2.3.1.157), encoded by 633147.4.1581_5_4.peg.
- ATP + Ammonium + Undecaprenyl-diphospho-N-acetylmuramoyl-(N-acetylglucosamine)-L-alanyl-D-glutamyl-L-lysyl-D-alanyl-D-alanine -> ADP + H+ + phosphate + Undecaprenyl-diphospho-N-acetylmuramoyl-(N-acetylglucosamine)-L-alanyl-D-glutaminyl-L-lysyl-D-alanyl-D-alanine in the cytoplasm. glutamine synthetase (uaaAgld) (EC 6.3.1.2), encoded by g.2670.peg.572.
- Glycerol 3-phosphate + fa6coa,Iso-C16:0 CoA Isohexadecanoyl-CoA <-> 1-hexadecanoyl-sn-glycerol 3-phosphate + CoA in the cytoplasm. Hexadecanoyl(palmitoyl)-glycerol-3-phosphate O-acyltransferase, encoded by g.2670.peg.366 and (g.2670.peg.1290 or g.2670.peg.1080).
- D-Glucosamine 1-phosphate <-> D-Glucosamine 6-phosphate in the cytoplasm. phosphoglucosamine mutase (EC 5.4.2.10), encoded by 633147.4.160_3.peg or 633147.4.580_3.peg.
- Glycerol 3-phosphate + Stearoyl-CoA (n-C18:0CoA) -> 1-octadecanoyl-sn-glycerol 3-phosphate + CoA in the cytoplasm. Stearoyl-glycerol-3-phosphate O-acyltransferase, encoded by g.2670.peg.366 and (g.2670.peg.1290 or g.2670.peg.1080).
- Glycerol 3-phosphate + Tetradecanoyl-CoA (n-C14:0CoA) <-> 1-tetradecanoyl-sn-glycerol 3-phosphate + CoA in the cytoplasm. Tetradecanoyl-CoA(myristoyl)-glycerol-3-phosphate O-acyltransferase, encoded by g.2670.peg.366 and (g.2670.peg.1290 or g.2670.peg.1080).
- dTDP-4-dehydro-6-deoxy-alpha-D-glucose(2-) -> dTDP-4-dehydro-6-deoxy-L-mannose(2-) in the cytoplasm. DTDP-4-Dehydrorhamnose 3, 5-Epimerase (EC 5.1.3.13), encoded by g.2670.peg.1702.
- 24 D-alanine + 24 ATP + Myristoyllipoteichoic acid (n=24), linked, unsubstituted -> 24 AMP + 24 H2O + Myristoyllipoteichoic acid (n=24), linked, D-alanine substituted + 24 Diphosphate in the cytoplasm. Myristoyl-lipoteichoic acid synthesis n=24 unlinked D-alanine substituted, encoded by g.2670.peg.267.
- 24 D-alanine + 24 ATP + Palmitoyllipoteichoic acid (n=24), linked, unsubstituted -> 24 AMP + 24 H2O + Palmitoyllipoteichoic acid (n=24), linked, D-alanine substituted + 24 Diphosphate in the cytoplasm. Palmitoyl-lipoteichoic acid synthesis n=24 unlinked D-alanine substituted, encoded by g.2670.peg.267.
- 24 D-alanine + 24 ATP + Stearoyllipoteichoic acid (n=24), linked, unsubstituted -> 24 AMP + 24 H2O + 24 Diphosphate + Stearoyllipoteichoic acid (n=24), linked, D-alanine substituted in the cytoplasm. Stearoyl-lipoteichoic acid synthesis n=24 unlinked D-alanine substituted, encoded by g.2670.peg.267.
- Anteisopentadecanoyllipoteichoic acid (n=24), linked, unsubstituted + 24 D-alanine + 24 ATP -> Anteisopentadecanoyllipoteichoic acid (n=24), linked, D-alanine substituted + 24 AMP + 24 H2O + 24 Diphosphate in the cytoplasm. Anteisopentadecanoyl-lipoteichoic acid synthesis n=24 unlinked D-alanine substituted, encoded by g.2670.peg.267.
- Anteisoheptadecanoyllipoteichoic acid (n=24), linked, unsubstituted + 24 D-alanine + 24 ATP -> Anteisoheptadecanoyllipoteichoic acid (n=24), linked, D-alanine substituted + 24 AMP + 24 H2O + 24 Diphosphate in the cytoplasm. Anteisoheptadecanoyl-lipoteichoic acid synthesis n=24 unlinked D-alanine substituted, encoded by g.2670.peg.267.
- 24 D-alanine + 24 ATP + Isotetradecanoyllipoteichoic acid (n=24), linked, unsubstituted -> 24 AMP + 24 H2O + Isotetradecanoyllipoteichoic acid (n=24), linked, D-alanine substituted + 24 Diphosphate in the cytoplasm. Isotetradecanoyl-lipoteichoic acid synthesis n=24 unlinked D-alanine substituted, encoded by g.2670.peg.267.
- 24 D-alanine + 24 ATP + Isopentadecanoyllipoteichoic acid (n=24), linked, unsubstituted -> 24 AMP + 24 H2O + Isopentadecanoyllipoteichoic acid (n=24), linked, D-alanine substituted + 24 Diphosphate in the cytoplasm. Isopentadecanoyl-lipoteichoic acid synthesis n=24 unlinked D-alanine substituted, encoded by g.2670.peg.267.
- 24 D-alanine + 24 ATP + Isohexadecanoyllipoteichoic acid (n=24), linked, unsubstituted -> 24 AMP + 24 H2O + Isohexadecanoyllipoteichoic acid (n=24), linked, D-alanine substituted + 24 Diphosphate in the cytoplasm. Isohexadecanoyl-lipoteichoic acid synthesis n=24 unlinked D-alanine substituted, encoded by g.2670.peg.267.
- 24 D-alanine + 24 ATP + Isoheptadecanoyllipoteichoic acid (n=24), linked, unsubstituted -> 24 AMP + 24 H2O + Isoheptadecanoyllipoteichoic acid (n=24), linked, D-alanine substituted + 24 Diphosphate in the cytoplasm. Isoheptadecanoyl-lipoteichoic acid synthesis n=24 unlinked D-alanine substituted, encoded by g.2670.peg.267.
- Myristoyllipoteichoic acid (n=24), linked, unsubstituted + 24 UDP-N-acetyl-alpha-D-glucosamine(2-) <-> 24 H+ + Myristoyllipoteichoic acid (n=24), linked, N-acetyl-D-glucosamine + 24 UDP in the cytoplasm. myristoyl-lipoteichoic acid synthesis (n=24), linked, N-acetylglucosamine substituted (EC 2.7.8.-), encoded by g.2670.peg.1267.
- Palmitoyllipoteichoic acid (n=24), linked, unsubstituted + 24 UDP-N-acetyl-alpha-D-glucosamine(2-) <-> 24 H+ + Palmitoyllipoteichoic acid (n=24), linked, N-acetyl-D-glucosamine + 24 UDP in the cytoplasm. palmitoyl-lipoteichoic acid synthesis (n=24), linked, N-acetylglucosamine substituted (EC 2.7.8.-), encoded by g.2670.peg.1267.
- Stearoyllipoteichoic acid (n=24), linked, unsubstituted + 24 UDP-N-acetyl-alpha-D-glucosamine(2-) <-> 24 H+ + Stearoyllipoteichoic acid (n=24), linked, N-acetyl-D-glucosamine + 24 UDP in the cytoplasm. stearoyl-lipoteichoic acid synthesis (n=24), linked, N-acetylglucosamine substituted (EC 2.7.8.-), encoded by g.2670.peg.1267.
- Anteisopentadecanoyllipoteichoic acid (n=24), linked, unsubstituted + 24 UDP-N-acetyl-alpha-D-glucosamine(2-) <-> Anteisopentadecanoyllipoteichoic acid (n=24), linked, N-acetyl-D-glucosamine + 24 H+ + 24 UDP in the cytoplasm. anteisopentadecanoyl-lipoteichoic acid synthesis (n=24), linked, N-acetylglucosamine substituted (EC 2.7.8.-), encoded by g.2670.peg.1267.
- Anteisoheptadecanoyllipoteichoic acid (n=24), linked, unsubstituted + 24 UDP-N-acetyl-alpha-D-glucosamine(2-) <-> Anteisoheptadecanoyllipoteichoic acid (n=24), linked, N-acetyl-D-glucosamine + 24 H+ + 24 UDP in the cytoplasm. anteisoheptadecanoyl-lipoteichoic acid synthesis (n=24), linked, N-acetylglucosamine substituted (EC 2.7.8.-), encoded by g.2670.peg.1267.
- Isotetradecanoyllipoteichoic acid (n=24), linked, unsubstituted + 24 UDP-N-acetyl-alpha-D-glucosamine(2-) <-> 24 H+ + Isotetradecanoyllipoteichoic acid (n=24), linked, N-acetyl-D-glucosamine + 24 UDP in the cytoplasm. isotetradecanoyl-lipoteichoic acid synthesis (n=24), linked, N-acetylglucosamine substituted (EC 2.7.8.-), encoded by g.2670.peg.1267.
- Isopentadecanoyllipoteichoic acid (n=24), linked, unsubstituted + 24 UDP-N-acetyl-alpha-D-glucosamine(2-) <-> 24 H+ + Isopentadecanoyllipoteichoic acid (n=24), linked, N-acetyl-D-glucosamine + 24 UDP in the cytoplasm. isopentadecanoyl-lipoteichoic acid synthesis (n=24), linked, N-acetylglucosamine substituted (EC 2.7.8.-), encoded by g.2670.peg.1267.
- Isohexadecanoyllipoteichoic acid (n=24), linked, unsubstituted + 24 UDP-N-acetyl-alpha-D-glucosamine(2-) <-> 24 H+ + Isohexadecanoyllipoteichoic acid (n=24), linked, N-acetyl-D-glucosamine + 24 UDP in the cytoplasm. isohexadecanoyl-lipoteichoic acid synthesis (n=24), linked, N-acetylglucosamine substituted (EC 2.7.8.-), encoded by g.2670.peg.1267.
- Isoheptadecanoyllipoteichoic acid (n=24), linked, unsubstituted + 24 UDP-N-acetyl-alpha-D-glucosamine(2-) <-> 24 H+ + Isoheptadecanoyllipoteichoic acid (n=24), linked, N-acetyl-D-glucosamine + 24 UDP in the cytoplasm. isoheptadecanoyl-lipoteichoic acid synthesis (n=24), linked, N-acetylglucosamine substituted (EC 2.7.8.-), encoded by g.2670.peg.1267.
- H+ + NADPH + UDP-N-acetyl-3-O-(1-carboxyvinyl)-D-glucosamine -> NADP+ + UDP-N-acetylmuramate in the cytoplasm. UDP-N-acetylenolpyruvoylglucosamine reductase (EC 1.1.1.158), encoded by g.2670.peg.323 or g.2670.peg.875.
- L-alanine + ATP + UDP-N-acetylmuramate -> ADP + H+ + phosphate + UDP-N-acetylmuramoyl-L-alanine in the cytoplasm. UDP-N-acetylmuramoyl-L-alanine synthetase (EC 6.3.2.8), encoded by g.2670.peg.714.
- ATP + D-Glutamate + UDP-N-acetylmuramoyl-L-alanine -> ADP + H+ + phosphate + UDP-N-acetylmuramoyl-L-alanyl-D-glutamate in the cytoplasm. UDP-N-acetylmuramoyl-L-alanyl-D-glutamate synthetase (EC 6.3.2.9), encoded by g.2670.peg.746.
- meso-2,6-Diaminoheptanedioate + ATP + UDP-N-acetylmuramoyl-L-alanyl-D-glutamate -> ADP + H+ + phosphate + UDP-N-acetylmuramoyl-L-alanyl-D-gamma-glutamyl-meso-2,6-diaminopimelate in the cytoplasm. UDP-N-acetylmuramoyl-L-alanyl-D-glutamyl-meso-2,6-diaminopimelate synthetase (EC 6.3.2.13), encoded by g.2670.peg.971.
- D-Alanyl-D-alanine + ATP + UDP-N-acetylmuramoyl-L-alanyl-D-gamma-glutamyl-meso-2,6-diaminopimelate -> ADP + H+ + phosphate + UDP-N-acetylmuramoyl-L-alanyl-D-glutamyl-meso-2,6-diaminopimeloyl-D-alanyl-D-alanine in the cytoplasm. UDP-N-acetylmuramoyl-L-alanyl-D-glutamyl-meso-2,6-diaminopimeloyl-D-alanyl-D-alanine synthetase (EC 6.3.2.15), encoded by g.2670.peg.831.
- Farnesyl diphosphate + 8 Isopentenyl diphosphate -> 8 Diphosphate + Undecaprenyl diphosphate in the cytoplasm. Undecaprenyl diphosphate synthase (EC 2.5.1.31), encoded by g.2670.peg.1536.

Genes: g.2670.peg.1267, g.2670.peg.623, g.2670.peg.287, g.2670.peg.363, g.2670.peg.267, g.2670.peg.846, g.2670.peg.422, 633147.4.1581_5_4.peg, g.2670.peg.572, g.2670.peg.366, g.2670.peg.1290, g.2670.peg.1080, g.2670.peg.1025, 633147.4.160_3.peg, 633147.4.580_3.peg, g.2670.peg.1702, g.2670.peg.809, g.2670.peg.971, g.2670.peg.390, g.2670.peg.746, g.2670.peg.714, g.2670.peg.323, g.2670.peg.875, g.2670.peg.226, g.2670.peg.1536, g.2670.peg.831